A KEGG organism pathway
Organism: Eupeodes corollae (Eukaryotes > Animals > Insects > Diptera)
Derived from the reference map by orthology, which does not show that the pathway is active here.

## Genes
129946392: polyubiquitin-C [K08770]
RpL40 (129949620): ubiquitin-60S ribosomal protein L40 [K02927]
Uba1 (129938999): ubiquitin-like modifier-activating enzyme 1 [K03178; EC 6.2.1.45]
Aos1 (129949900): SUMO-activating enzyme subunit 1 [K10684; EC 6.2.1.45]
Uba2 (129946850): SUMO-activating enzyme subunit 2 [K10685; EC 6.2.1.45]
Uba3 (129945519): nedd8-activating enzyme E1 catalytic subunit [K10686; EC 6.2.1.64]
Ubc6 (129938571): ubiquitin-conjugating enzyme E2-17 kDa [K10573; EC 2.3.2.23]
vih (129945330): ubiquitin-conjugating enzyme E2 C [K06688; EC 2.3.2.23]
eff (129953099): ubiquitin-conjugating enzyme E2-17 kDa [K06689; EC 2.3.2.23]
Ubc2 (129951745): ubiquitin-conjugating enzyme E2-24 kDa isoform X1 [K20217; EC 2.3.2.23]
129950030: NEDD8-conjugating enzyme UBE2F-like [K10687; EC 2.3.2.34]
129941064: ubiquitin-conjugating enzyme E2 G1-like [K10575; EC 2.3.2.23]
Ubc7 (129945572): ubiquitin-conjugating enzyme E2 G2 [K04555; EC 2.3.2.23]
UbcE2H (129947265): ubiquitin-conjugating enzyme E2 H [K10576; EC 2.3.2.23]
lwr (129947400): SUMO-conjugating enzyme UBC9-B [K10577]
129943992: ubiquitin-conjugating enzyme E2 J2-like [K04554; EC 2.3.2.23]
129953354: ubiquitin-conjugating enzyme E2 J2 [K04554; EC 2.3.2.23]
Ubc4 (129948567): ubiquitin-conjugating enzyme E2-22 kDa [K04649; EC 2.3.2.23]
Ubc10 (129941855): ubiquitin-conjugating enzyme E2-18 kDa [K04552; EC 2.3.2.23]
UbcE2M (129947521): nedd8-conjugating enzyme UbcE2M [K10579; EC 2.3.2.34]
ben (129948562): ubiquitin-conjugating enzyme E2 N [K10580; EC 2.3.2.23]
129954211: (E3-independent) E2 ubiquitin-conjugating enzyme [K10581; EC 2.3.2.24]
129939133: ubiquitin-conjugating enzyme E2 Q2 [K10582; EC 2.3.2.23]
129951038: ubiquitin-conjugating enzyme E2Q-like protein CG4502 [K10582; EC 2.3.2.23]
129938919: ubiquitin-conjugating enzyme E2 R2 [K02207; EC 2.3.2.23]
129946769: ubiquitin-conjugating enzyme E2 S [K10583; EC 2.3.2.23]
129949659: ubiquitin-conjugating enzyme E2 W isoform X1 [K10688; EC 2.3.2.23, 2.3.2.25]
Bruce (129942191): baculoviral IAP repeat-containing protein 6 isoform X1 [K10586; EC 2.3.2.23]
Ube3a (129942818): ubiquitin-protein ligase E3A isoform X1 [K10587; EC 2.3.2.26]
129946106: ubiquitin-protein ligase E3B [K10588; EC 2.3.2.26]
129954015: ubiquitin-protein ligase E3C [K10589; EC 2.3.2.26]
Smurf (129949677): E3 ubiquitin-protein ligase SMURF2 [K04678; EC 2.3.2.26]
Su(dx) (129949354): E3 ubiquitin-protein ligase Su(dx) [K05633; EC 2.3.2.26]
ctrip (129939180): E3 ubiquitin-protein ligase TRIP12 isoform X1 [K10590; EC 2.3.2.26]
Nedd4 (129944184): E3 ubiquitin-protein ligase Nedd-4 isoform X1 [K10591; EC 2.3.2.26]
hyd (129938710): E3 ubiquitin-protein ligase hyd isoform X1 [K10593; EC 2.3.2.26]
HERC2 (129945686): probable E3 ubiquitin-protein ligase HERC2 [K10595; EC 2.3.2.26]
Herc4 (129946167): probable E3 ubiquitin-protein ligase HERC4 isoform X1 [K10615; EC 2.3.2.26]
Ube4A (129946192): ubiquitin conjugation factor E4 A [K10596; EC 2.3.2.27]
Ube4B (129949333): ubiquitin conjugation factor E4 B [K10597; EC 2.3.2.27]
STUB1 (129953227): E3 ubiquitin-protein ligase CHIP [K09561; EC 2.3.2.27]
129941069: RING-type E3 ubiquitin-protein ligase PPIL2 [K10598; EC 5.2.1.8]
Prp19 (129952192): pre-mRNA-processing factor 19 [K10599; EC 2.3.2.27]
129941314: RING finger protein 37 [K10600; EC 2.3.2.27]
Cbl (129948513): E3 ubiquitin-protein ligase CBL-B-B isoform X1 [K04707; EC 2.3.2.27]
park (129945510): E3 ubiquitin-protein ligase parkin [K04556; EC 2.3.2.31]
sina (129944541): E3 ubiquitin-protein ligase sina [K04506; EC 2.3.2.27]
Traf6 (129948038): TNF receptor-associated factor 6 [K03175; EC 2.3.2.27]
Rchy1 (129941731): uncharacterized protein LOC129941731 [K10144; EC 2.3.2.27]
Diap2 (129940413): death-associated inhibitor of apoptosis 2 [K16060]
Diap1 (129944012): death-associated inhibitor of apoptosis 1 [K16061]
Su(var)2-10 (129948823): uncharacterized protein LOC129948823 isoform X1 [K04706; EC 2.3.2.-]
sip3 (129938394): E3 ubiquitin-protein ligase HRD1 [K10601; EC 2.3.2.27]
Fancl (129942564): E3 ubiquitin-protein ligase FANCL [K10606; EC 2.3.2.27]
129952705: uncharacterized protein LOC129952705 isoform X1 [K10608; EC 2.3.2.27]
Roc1a (129945673): RING-box protein 1A [K03868; EC 2.3.2.32]
Cul1 (129949130): cullin homolog 1 [K03347]
SkpA (129947779): S-phase kinase-associated protein 1 [K03094]
slmb (129939178): F-box/WD repeat-containing protein 11 isoform X1 [K03362]
Skp2 (129940974): S-phase kinase-associated protein 2 isoform X1 [K03875]
ago (129944999): F-box/WD repeat-containing protein 7 [K10260]
Cul2 (129940779): cullin-2 [K03870]
EloC (129950039): elongin-C [K03872]
EloB (129941303): elongin-B [K03873]
Vhl (129949968): protein Vhl [K03871]
Cul3 (129950268): cullin-3 isoform X1 [K03869]
Keap1 (129938671): kelch-like ECH-associated protein 1 isoform X1 [K10456]
RhoBTB (129942421): rho-related BTB domain-containing protein 1 isoform X1 [K07868]
Cul4 (129951538): cullin-4A [K10609]
pic (129939303): DNA damage-binding protein 1 [K10610]
abo (129941513): DET1 homolog [K10571]
Roc2 (129948805): RING-box protein 2 [K10611]
Cul5 (129953740): cullin-5 [K10612]
lmgA (129951098): anaphase-promoting complex subunit 11 [K03358]
morula (129951847): anaphase-promoting complex subunit 2 [K03349]
fzy (129952804): cell division cycle protein 20 homolog [K03363]
fzr (129940365): fizzy-related protein homolog [K03364]
shtd (129946833): anaphase-promoting complex subunit 1 [K03348]
Cdc27 (129945323): cell division cycle protein 27 homolog [K03350]
APC4 (129948070): anaphase-promoting complex subunit 4 [K03351]
ida (129951029): anaphase-promoting complex subunit 5 [K03352]
Cdc16 (129942018): cell division cycle protein 16 homolog [K03353]
APC7 (129941811): anaphase-promoting complex subunit 7 [K03354]
Cdc23 (129952109): cell division cycle protein 23 homolog [K03355]
APC10 (129949124): anaphase-promoting complex subunit 10 [K03357]
129949281: anaphase-promoting complex subunit 13 [K12456]
129945016: anaphase-promoting complex subunit 15B [K25228]

The pathway described above: Ubiquitin mediated proteolysis - Eupeodes corollae
KEGG pathway ecoe04120
Class: Genetic Information Processing > Folding, sorting and degradation
